Pathway: Lysosome - Gymnogyps californianus (California condor)
KEGG pathway gcl04142
Organism: Gymnogyps californianus (California condor) (Eukaryotes > Animals > Birds > Accipitriformes)
Genes are placed on KEGG's reference pathway by orthology. The organism may not use every step.
Class: Cellular Processes > Transport and catabolism

Lysosomes are membrane-delimited organelles in animal cells serving as the cell's main digestive compartment to which all sorts of macromolecules are delivered for degradation. They contain more than 40 hydrolases in an acidic environment (pH of about 5). After synthesis in the ER, lysosomal enzymes are decorated with mannose-6-phosphate residues, which are recognized by mannose-6-phosphate receptors in the trans-Golgi network. They are packaged into clathrin-coated vesicles and are transported to late endosomes. Substances for digestion are acquired by the lysosomes via a series of processes including endocytosis, phagocytosis, and autophagy.

## Genes
- CLTA (127027265): clathrin light chain A isoform X1 [K04644]
- CLTB (127022015): clathrin light chain B isoform X1 [K04645]
- CLTCL1 (127023095): clathrin heavy chain 2 isoform X1 [K04646]
- CLTC (127024540): clathrin heavy chain 1 isoform X1 [K04646]
- AP2A2 (127016369): AP-2 complex subunit alpha-2 isoform X1 [K11824]
- AP2B1 (127024303): AP-2 complex subunit beta isoform X1 [K11825]
- AP2M1 (127019891): AP-2 complex subunit mu isoform X1 [K11826]
- AP2S1 (127028679): AP-2 complex subunit sigma [K11827]
- AP3D1 (127025436): AP-3 complex subunit delta-1 isoform X1 [K12396]
- AP3B2 (127020456): AP-3 complex subunit beta-2 isoform X1 [K12397]
- AP3B1 (127027854): AP-3 complex subunit beta-1 isoform X1 [K12397]
- 127029115: LOW QUALITY PROTEIN: AP-3 complex subunit beta-1-like [K12397]
- AP3M1 (127017755): AP-3 complex subunit mu-1 isoform X1 [K12398]
- AP3M2 (127025399): AP-3 complex subunit mu-2 isoform X1 [K12398]
- AP3S2 (127020796): AP-3 complex subunit sigma-2 isoform X1 [K12399]
- AP3S1 (127027182): AP-3 complex subunit sigma-1 isoform X1 [K12399]
- BLOC1S1 (127028423): biogenesis of lysosome-related organelles complex 1 subunit 1 [K20185]
- BLOC1S2 (127017978): biogenesis of lysosome-related organelles complex 1 subunit 2 [K16750]
- BLOC1S4 (127012641): biogenesis of lysosome-related organelles complex 1 subunit 4 [K08366]
- BLOC1S5 (127012797): biogenesis of lysosome-related organelles complex 1 subunit 5 [K20187]
- BLOC1S6 (127020847): biogenesis of lysosome-related organelles complex 1 subunit 6 isoform X1 [K20188]
- DTNBP1 (127012813): dysbindin isoform X1 [K20189]
- SNAP29 (127022792): synaptosomal-associated protein 29 isoform X1 [K08509]
- STX17 (127013182): syntaxin-17 [K08491]
- SUMF1 (127021497): formylglycine-generating enzyme [K13444; EC 1.8.3.7]
- CLN8 (127015093): protein CLN8 [K12360]
- CLN6 (127020611): ceroid-lipofuscinosis neuronal protein 6 [K12359]
- LYSET (127016831): transmembrane protein 251 [K26747]
- GNPTAB (127025649): N-acetylglucosamine-1-phosphotransferase subunits alpha/beta isoform X1 [K08239; EC 2.7.8.17]
- GNPTG (127022287): N-acetylglucosamine-1-phosphotransferase subunit gamma [K10087]
- NAGPA (127022376): N-acetylglucosamine-1-phosphodiester alpha-N-acetylglucosaminidase [K01125; EC 3.1.4.45]
- IGF2R (127013977): cation-independent mannose-6-phosphate receptor [K06564]
- M6PR (127016119): cation-dependent mannose-6-phosphate receptor [K10089]
- SCARB2 (127015560): lysosome membrane protein 2 isoform X1 [K12384]
- AP1G1 (127021350): AP-1 complex subunit gamma-1 isoform X1 [K12391]
- AP1B1 (127022789): LOW QUALITY PROTEIN: AP-1 complex subunit beta-1 [K12392]
- AP1M1 (127025569): AP-1 complex subunit mu-1 isoform X1 [K12393]
- AP1M2 (127028713): LOW QUALITY PROTEIN: AP-1 complex subunit mu-2 [K12393]
- AP1S2 (127029411): AP-1 complex subunit sigma-2 isoform X1 [K12394]
- AP1S3 (127019956): AP-1 complex subunit sigma-3 isoform X1 [K12395]
- AP4E1 (127020692): AP-4 complex subunit epsilon-1 [K12400]
- AP4B1 (127026143): AP-4 complex subunit beta-1 isoform X1 [K12401]
- AP4S1 (127017400): AP-4 complex subunit sigma-1 [K12403]
- GGA2 (127022343): ADP-ribosylation factor-binding protein GGA2 [K12404]
- GGA3 (127024014): ADP-ribosylation factor-binding protein GGA3 isoform X1 [K12404]
- GGA1 (127029646): ADP-ribosylation factor-binding protein GGA1 isoform X1 [K12404]
- AP5M1 (127017304): AP-5 complex subunit mu-1 isoform X1 [K19023]
- AP5S1 (127028858): AP-5 complex subunit sigma-1 [K19024]
- AP5Z1 (127022627): AP-5 complex subunit zeta-1 [K19025]
- SPG11 (127020468): spatacsin [K19026]
- ZFYVE26 (127016645): zinc finger FYVE domain-containing protein 26 [K19027]
- CLN5 (127029388): ceroid-lipofuscinosis neuronal protein 5 [K12390]
- VPS29 (127022755): vacuolar protein sorting-associated protein 29 isoform X1 [K18467]
- 127022870: vacuolar protein sorting-associated protein 29-like [K18467]
- VPS35 (127020904): vacuolar protein sorting-associated protein 35 [K18468]
- VPS26A (127017787): vacuolar protein sorting-associated protein 26A [K18466]
- VPS26B (127025894): vacuolar protein sorting-associated protein 26B [K18466]
- RAB7A (127021612): ras-related protein Rab-7a [K07897; EC 3.6.5.2]
- PLEKHM1 (127026409): pleckstrin homology domain-containing family M member 1 [K23282]
- ATP6V1A (127014879): V-type proton ATPase catalytic subunit A [K02145; EC 7.1.2.2]
- 127026895: V-type proton ATPase catalytic subunit A-like [K02145; EC 7.1.2.2]
- ATP6V1B1 (127015492): V-type proton ATPase subunit B, kidney isoform [K02147]
- ATP6V1B2 (127025305): V-type proton ATPase subunit B, brain isoform isoform X1 [K02147]
- ATP6V1C1 (127013054): LOW QUALITY PROTEIN: V-type proton ATPase subunit C 1 [K02148]
- ATP6V1C2 (127014300): V-type proton ATPase subunit C 2 isoform X1 [K02148]
- ATP6V1D (127017270): V-type proton ATPase subunit D [K02149]
- ATP6V1E1 (127018620): V-type proton ATPase subunit E 1 isoform X1 [K02150]
- ATP6V1G3 (127019251): V-type proton ATPase subunit G 3 [K02152]
- ATP6V1G1 (127023633): V-type proton ATPase subunit G 1 isoform X1 [K02152]
- ATP6V1H (127013403): V-type proton ATPase subunit H isoform X1 [K02144]
- ATP6V0A4 (127014418): V-type proton ATPase 116 kDa subunit a 4 isoform X1 [K02154]
- TCIRG1 (127017379): V-type proton ATPase 116 kDa subunit a 3 [K02154]
- ATP6V0A2 (127022706): V-type proton ATPase 116 kDa subunit a 2 [K02154]
- ATP6V0A1 (127026584): V-type proton ATPase 116 kDa subunit a 1 isoform X1 [K02154]
- ATP6V0B (127018988): V-type proton ATPase 21 kDa proteolipid subunit c'' [K03661]
- ATP6V0C (127022392): V-type proton ATPase 16 kDa proteolipid subunit c isoform X1 [K02155]
- ATP6V0D2 (127013543): V-type proton ATPase subunit d 2 [K02146]
- ATP6V0D1 (127021223): V-type proton ATPase subunit d 1 [K02146]
- 127017501: V-type proton ATPase subunit e 2 [K02153]
- ATP6V0E1 (127021943): V-type proton ATPase subunit e 1 [K02153]
- ATP6AP1 (127027146): V-type proton ATPase subunit S1 [K03662]
- DMXL2 (127020632): dmX-like protein 2 isoform X1 [K24155]
- DMXL1 (127027643): dmX-like protein 1 isoform X1 [K24155]
- ROGDI (127022418): protein rogdi homolog [K24628]
- WDR7 (127027098): WD repeat-containing protein 7 isoform X1 [K24738]
- NCOA7 (127014201): nuclear receptor coactivator 7 isoform X1 [K25442]
- LAMP2 (127019499): lysosome-associated membrane glycoprotein 2 [K06528]
- LAMP1 (127029630): lysosome-associated membrane glycoprotein 1 [K06528]
- LAMP3 (127020334): lysosome-associated membrane glycoprotein 3 [K06562]
- LAMP5 (127015035): lysosome-associated membrane glycoprotein 5 [K28774]
- CD63 (127028437): CD63 antigen [K06497]
- CD164 (127014737): sialomucin core protein 24 [K06546]
- VAMP7 (127019776): vesicle-associated membrane protein 7 [K08515]
- ARL8B (127021459): ADP-ribosylation factor-like protein 8B [K07955]
- 127024807: ADP-ribosylation factor-like protein 8B isoform X1 [K07955]
- ARL8A (127026224): ADP-ribosylation factor-like protein 8A [K07955]
- VPS11 (127025878): vacuolar protein sorting-associated protein 11 homolog isoform X1 [K20179]
- VPS16 (127015569): vacuolar protein sorting-associated protein 16 homolog isoform X1 [K20180]
- VPS18 (127017098): vacuolar protein sorting-associated protein 18 homolog [K20181]
- VPS33A (127022812): vacuolar protein sorting-associated protein 33A isoform X1 [K20182]
- VPS39 (127016549): vam6/Vps39-like protein isoform X1 [K20183]
- VPS41 (127013444): vacuolar protein sorting-associated protein 41 homolog [K20184]
- KXD1 (127025485): kxDL motif-containing protein 1 [K20818]
- BORCS5 (127025505): BLOC-1-related complex subunit 5 [K20819]
- BORCS6 (127014332): LOW QUALITY PROTEIN: BLOC-1-related complex subunit 6 [K20820]
- BORCS7 (127017810): BLOC-1-related complex subunit 7 [K20821]
- BORCS8 (127025583): BLOC-1-related complex subunit 8 [K20822]
- MTOR (127024647): serine/threonine-protein kinase mTOR isoform X1 [K07203; EC 2.7.11.1]
- RPTOR (127023955): regulatory-associated protein of mTOR isoform X1 [K07204]
- DEPTOR (127012959): DEP domain-containing mTOR-interacting protein [K20402]
- 127023449: DEP domain-containing mTOR-interacting protein-like [K20402]
- TELO2 (127022588): telomere length regulation protein TEL2 homolog [K11137]
- TTI1 (127023222): TELO2-interacting protein 1 homolog [K20403]
- 127019652: ras-related GTP-binding protein A isoform X1 [K16185]
- RRAGD (127014769): ras-related GTP-binding protein D [K16186]
- RRAGC (127025152): ras-related GTP-binding protein C [K16186]
- LAMTOR2 (127027017): ragulator complex protein LAMTOR2 isoform X1 [K20398]
- LAMTOR3 (127015443): ragulator complex protein LAMTOR3 [K04370]
- LAMTOR5 (127026202): ragulator complex protein LAMTOR5 [K16344]
- MEAK7 (127021150): MTOR-associated protein MEAK7 [K27947]
- MITF (127021505): microphthalmia-associated transcription factor isoform X1 [K09455]
- TFEB (127026321): transcription factor EB isoform X1 [K15590]
- SLC38A9 (127027180): sodium-coupled neutral amino acid transporter 9 [K14995]
- GPR155 (127018167): integral membrane protein GPR155 [K28455]
- TLR7 (127029928): toll-like receptor 7 [K05404]
- TLR3 (127015541): toll-like receptor 3 [K05401]
- LITAF (127022620): lipopolysaccharide-induced tumor necrosis factor-alpha factor [K19363]
- FIG4 (127015193): polyphosphoinositide phosphatase [K22913; EC 3.1.3.-]
- PIKFYVE (127018210): 1-phosphatidylinositol 3-phosphate 5-kinase isoform X1 [K00921; EC 2.7.1.150]
- ENTPD4 (127025317): ectonucleoside triphosphate diphosphohydrolase 4 isoform X1 [K12305; EC 3.6.1.6]
- HGSNAT (127015624): heparan-alpha-glucosaminide N-acetyltransferase isoform X1 [K10532; EC 2.3.1.78]
- MCOLN2 (127019177): mucolipin-2 isoform X1 [K04993]
- MCOLN3 (127018985): mucolipin-3 [K04994]
- LAPTM4B (127012630): lysosomal-associated transmembrane protein 4B [K12387]
- LAPTM4A (127014966): lysosomal-associated transmembrane protein 4A [K12387]
- LAPTM5 (127025102): lysosomal-associated transmembrane protein 5 [K12387]
- SLC11A1 (127018428): natural resistance-associated macrophage protein 1 [K12347]
- MFSD8 (127015647): major facilitator superfamily domain-containing protein 8 [K12307]
- CLCN7 (127022598): H(+)/Cl(-) exchange transporter 7 isoform X1 [K05016]
- OSTM1 (127015102): osteopetrosis-associated transmembrane protein 1 [K23863]
- TPCN1 (127022887): two pore channel protein 1 [K16896]
- TPCN2 (127017281): two pore channel protein 2 [K14077]
- TMEM175 (127027517): endosomal/lysosomal potassium channel TMEM175 [K24915]
- NPC1 (127013764): NPC intracellular cholesterol transporter 1 [K12385]
- NPC2 (127016878): NPC intracellular cholesterol transporter 2 [K13443]
- ABCA2 (127023551): LOW QUALITY PROTEIN: ATP-binding cassette sub-family A member 2 [K05642]
- ABCA5 (127023963): LOW QUALITY PROTEIN: cholesterol transporter ABCA5 [K05648]
- VPS13C (127020859): intermembrane lipid transfer protein VPS13C [K19525]
- VPS13A (127027112): intermembrane lipid transfer protein VPS13A isoform X1 [K19525]
- OSBPL1A (127013366): oxysterol-binding protein-related protein 1 isoform X1 [K20174]
- OSBPL2 (127023274): oxysterol-binding protein-related protein 2 isoform X1 [K20174]
- OSBPL5 (127016560): oxysterol-binding protein-related protein 5 isoform X1 [K20464]
- OSBPL3 (127013857): oxysterol-binding protein-related protein 3 [K20463]
- OSBPL6 (127018434): oxysterol-binding protein-related protein 6 [K20463]
- OSBPL7 (127026432): LOW QUALITY PROTEIN: oxysterol-binding protein-related protein 7 [K20463]
- SLC2A6 (127023719): solute carrier family 2, facilitated glucose transporter member 6 [K08144]
- SLC29A1 (127015173): equilibrative nucleoside transporter 1 [K15014]
- SLC29A3 (127017580): equilibrative nucleoside transporter 3 [K15014]
- SLC36A4 (127018135): proton-coupled amino acid transporter 4 isoform X1 [K14209]
- 127022081: proton-coupled amino acid transporter 1-like [K14209]
- SLC15A3 (127016469): solute carrier family 15 member 3 [K14638]
- SLC15A4 (127022762): LOW QUALITY PROTEIN: solute carrier family 15 member 4 [K14638]
- CTNS (127024261): cystinosin [K12386]
- SLC17A5 (127015076): sialin [K12301]
- ABCB9 (127022919): LOW QUALITY PROTEIN: ABC-type oligopeptide transporter ABCB9 [K05656]
- CTSB (127014371): cathepsin B [K01363; EC 3.4.22.1]
- CTSC (127015599): dipeptidyl peptidase 1 [K01275; EC 3.4.14.1]
- CTSD (127016632): cathepsin D [K01379; EC 3.4.23.5]
- CTSE (127026171): LOW QUALITY PROTEIN: cathepsin E [K01382; EC 3.4.23.34]
- 127026790: cathepsin E-A-like [K01382; EC 3.4.23.34]
- 127025655: mast cell protease 1A-like [K01319; EC 3.4.21.20]
- 127026710: LOW QUALITY PROTEIN: cathepsin G-like [K01319; EC 3.4.21.20]
- CTSH (127020404): pro-cathepsin H [K01366; EC 3.4.22.16]
- CTSK (127027057): cathepsin K [K01371; EC 3.4.22.38]
- 127025563: procathepsin L-like [K01365; EC 3.4.22.15]
- CTSL (127027173): procathepsin L [K01365; EC 3.4.22.15]
- CTSO (127016012): cathepsin O [K01374; EC 3.4.22.42]
- 127027058: cathepsin S-like [K01368; EC 3.4.22.27]
- CTSS (127027059): cathepsin S isoform X1 [K01368; EC 3.4.22.27]
- CTSZ (127023120): cathepsin Z isoform X1 [K08568; EC 3.4.18.1]
- LGMN (127017076): legumain [K01369; EC 3.4.22.34]
- TPP1 (127026232): LOW QUALITY PROTEIN: tripeptidyl-peptidase 1 [K01279; EC 3.4.14.9]
- GLA (127019551): alpha-galactosidase A [K01189; EC 3.2.1.22]
- GLB1 (127012680): beta-galactosidase [K12309; EC 3.2.1.23]
- 127022380: LOW QUALITY PROTEIN: lysosomal alpha-glucosidase-like [K12316; EC 3.2.1.20]
- GAA (127024188): lysosomal alpha-glucosidase [K12316; EC 3.2.1.20]
- 127026885: LOW QUALITY PROTEIN: lysosomal acid glucosylceramidase-like [K01201; EC 3.2.1.45]
- GBA1 (127026958): LOW QUALITY PROTEIN: lysosomal acid glucosylceramidase [K01201; EC 3.2.1.45]
- IDUA (127027827): alpha-L-iduronidase isoform X1 [K01217; EC 3.2.1.76]
- NAGA (127013473): alpha-N-acetylgalactosaminidase [K01204; EC 3.2.1.49]
- NAGLU (127026469): alpha-N-acetylglucosaminidase [K01205; EC 3.2.1.50]
- GALC (127016657): galactocerebrosidase [K01202; EC 3.2.1.46]
- GUSB (127024448): beta-glucuronidase [K01195; EC 3.2.1.31]
- FUCA2 (127014516): plasma alpha-L-fucosidase [K01206; EC 3.2.1.51]
- FUCA1 (127024962): tissue alpha-L-fucosidase [K01206; EC 3.2.1.51]
- HEXA (127020856): beta-hexosaminidase subunit alpha [K12373; EC 3.2.1.52]
- HEXB (127027120): beta-hexosaminidase subunit beta [K12373; EC 3.2.1.52]
- MANBA (127015777): beta-mannosidase [K01192; EC 3.2.1.25]
- HYAL4 (127021367): LOW QUALITY PROTEIN: hyaluronidase-4 [K01197; EC 3.2.1.35]
- HYAL2 (127021490): hyaluronidase-2 [K01197; EC 3.2.1.35]
- HYAL1 (127021525): LOW QUALITY PROTEIN: hyaluronidase-1 [K01197; EC 3.2.1.35]
- 127021527: hyaluronidase-1-like isoform X1 [K01197; EC 3.2.1.35]
- 127027114: hyaluronidase-1-like [K01197; EC 3.2.1.35]
- SPAM1 (127029599): hyaluronidase PH-20 [K01197; EC 3.2.1.35]
- ARSA (127013080): arylsulfatase A [K01134; EC 3.1.6.8]
- 127023498: LOW QUALITY PROTEIN: uncharacterized protein LOC127023498 [K01134; EC 3.1.6.8]
- ARSB (127027772): arylsulfatase B [K01135; EC 3.1.6.12]
- ARSG (127023968): arylsulfatase G [K12381; EC 3.1.6.-]
- GALNS (127021315): N-acetylgalactosamine-6-sulfatase [K01132; EC 3.1.6.4]
- GNS (127014356): N-acetylglucosamine-6-sulfatase [K01137; EC 3.1.6.14]
- IDS (127019587): iduronate 2-sulfatase [K01136; EC 3.1.6.13]
- SGSH (127024056): N-sulphoglucosamine sulphohydrolase [K01565; EC 3.10.1.1]
- 127017644: lysosomal acid lipase/cholesteryl ester hydrolase-like [K01052; EC 3.1.1.13]
- LIPA (127017668): lysosomal acid lipase/cholesteryl ester hydrolase isoform X1 [K01052; EC 3.1.1.13]
- PLA2G15 (127021073): phospholipase A2 group XV [K06129; EC 3.1.1.5]
- DNASE2B (127019102): deoxyribonuclease-2-beta [K01158; EC 3.1.22.1]
- ACP2 (127017150): lysosomal acid phosphatase isoform X1 [K14410; EC 3.1.3.2]
- ASAH1 (127015840): acid ceramidase [K12348; EC 3.5.1.23]
- AGA (127015564): N(4)-(beta-N-acetylglucosaminyl)-L-asparaginase [K01444; EC 3.5.1.26]
- PSAP (127017540): prosaposin isoform X1 [K12382]
- 127017541: LOW QUALITY PROTEIN: prosaposin-like [K12382]
- GM2A (127021942): ganglioside GM2 activator [K12383]
- PPT1 (127024978): palmitoyl-protein thioesterase 1 [K01074; EC 3.1.2.22]
- CTBS (127019219): di-N-acetylchitobiase [K12310; EC 3.2.1.-]
